Glycerophospholipid metabolism - Nguyenibacter sp. L1
KEGG pathway ngu00564
Organism: Nguyenibacter sp. L1 (Prokaryotes > Bacteria > Alphaproteobacteria > Nguyenibacter)
Derived from the reference map by orthology, which does not show that the pathway is active here.
Class: Metabolism > Lipid metabolism

## Phosphatidylcholine (PC) biosynthesis, PE => PC (module M00091, complete in this genome)
Step 1: Phosphatidylethanolamine => Phosphatidyl-N-methylethanolamine. S-Adenosyl-L-methionine + Phosphatidylethanolamine <=> S-Adenosyl-L-homocysteine + Phosphatidyl-N-methylethanolamine (R02056, EC 2.1.1.17). Catalysed by phosphatidylethanolamine/phosphatidyl-N-methylethanolamine N-methyltransferase: QN315_01570.
Step 2: Phosphatidyl-N-methylethanolamine => Phosphatidyl-N-dimethylethanolamine. S-Adenosyl-L-methionine + Phosphatidyl-N-methylethanolamine <=> S-Adenosyl-L-homocysteine + Phosphatidyl-N-dimethylethanolamine (R03424, EC 2.1.1.71). Catalysed by phosphatidylethanolamine/phosphatidyl-N-methylethanolamine N-methyltransferase: QN315_01570.
Step 3: Phosphatidyl-N-dimethylethanolamine => Phosphatidylcholine. S-Adenosyl-L-methionine + Phosphatidyl-N-dimethylethanolamine <=> S-Adenosyl-L-homocysteine + Phosphatidylcholine (R01320, EC 2.1.1.71). Catalysed by phosphatidylethanolamine/phosphatidyl-N-methylethanolamine N-methyltransferase: QN315_01570.

## Phosphatidylethanolamine (PE) biosynthesis, PA => PS => PE (module M00093, complete in this genome)
Step 1: Phosphatidate => CDP-diacylglycerol. CTP + Phosphatidate <=> Diphosphate + CDP-diacylglycerol (R01799, EC 2.7.7.41). Catalysed by phosphatidate cytidylyltransferase: QN315_01825.
Step 2: CDP-diacylglycerol => Phosphatidylserine. CDP-diacylglycerol + L-Serine <=> CMP + Phosphatidylserine (R01800, EC 2.7.8.8). Catalysed by CDP-diacylglycerol---serine O-phosphatidyltransferase: QN315_16720.
Step 3: Phosphatidylserine => Phosphatidylethanolamine. Phosphatidylserine <=> Phosphatidylethanolamine + CO2 (R02055, EC 4.1.1.65). Catalysed by phosphatidylserine decarboxylase: QN315_16725.

## Further reactions
* sn-Glycero-3-phosphocholine => sn-Glycerol 3-phosphate + Choline. sn-Glycero-3-phosphocholine + H2O <=> Choline + sn-Glycerol 3-phosphate (R01030, EC 3.1.4.46). Catalysed by glycerophosphoryl diester phosphodiesterase: QN315_12720.
* sn-Glycerol 3-phosphate <=> Glycerone phosphate. sn-Glycerol 3-phosphate + NAD+ <=> Glycerone phosphate + NADH + H+ (R00842, EC 1.1.1.94). Catalysed by glycerol-3-phosphate dehydrogenase (NAD(P)+): QN315_01495.
* 1-Acyl-sn-glycerol 3-phosphate => Phosphatidate. Phosphatidate + CoA <=> 1-Acyl-sn-glycerol 3-phosphate + Acyl-CoA (R02241, EC 2.3.1.51). Catalysed by 1-acyl-sn-glycerol-3-phosphate acyltransferase: QN315_16800.
* sn-Glycerol 3-phosphate <=> Glycerone phosphate. sn-Glycerol 3-phosphate + NADP+ <=> Glycerone phosphate + NADPH + H+ (R00844, EC 1.1.1.94). Catalysed by glycerol-3-phosphate dehydrogenase (NAD(P)+): QN315_01495.
* sn-Glycerol 3-phosphate <=> Glycerone phosphate. sn-Glycerol 3-phosphate + FAD <=> Glycerone phosphate + FADH2 (R00848, EC 1.1.5.3). Catalysed by glycerol-3-phosphate dehydrogenase: glpD (QN315_19420).
* sn-Glycerol 3-phosphate => CDP-glycerol. CTP + sn-Glycerol 3-phosphate <=> Diphosphate + CDP-glycerol (R00856, EC 2.7.7.39). Catalysed by glycerol-3-phosphate cytidylyltransferase: QN315_03070.
* sn-Glycerol 3-phosphate => 1-Acyl-sn-glycerol 3-phosphate. Acyl phosphate + sn-Glycerol 3-phosphate <=> 1-Acyl-sn-glycerol 3-phosphate + Orthophosphate (R12241, EC 2.3.1.275). Catalysed by acyl phosphate:glycerol-3-phosphate acyltransferase: plsY (QN315_09850).
* Ethanolamine <=> Acetaldehyde. Ethanolamine <=> Acetaldehyde + Ammonia (R00749, EC 4.3.1.7). Catalysed by ethanolamine ammonia-lyase large subunit: QN315_08470; ethanolamine ammonia-lyase small subunit: eutC (QN315_08480).
* sn-Glycero-3-phosphoethanolamine => Ethanolamine + sn-Glycerol 3-phosphate. sn-Glycero-3-phosphoethanolamine + H2O <=> Ethanolamine + sn-Glycerol 3-phosphate (R01470, EC 3.1.4.46). Catalysed by glycerophosphoryl diester phosphodiesterase: QN315_12720.
* CDP-diacylglycerol => Phosphatidate. CDP-diacylglycerol + H2O <=> CMP + Phosphatidate (R01797, EC 3.6.1.26). Catalysed by CDP-diacylglycerol pyrophosphatase: QN315_01195.
* CDP-diacylglycerol => Phosphatidylglycerophosphate. CDP-diacylglycerol + sn-Glycerol 3-phosphate <=> CMP + Phosphatidylglycerophosphate (R01801, EC 2.7.8.5). Catalysed by CDP-diacylglycerol---glycerol-3-phosphate 3-phosphatidyltransferase: pgsA (QN315_00245).
* Phosphatidylglycerophosphate => Phosphatidylglycerol. Phosphatidylglycerophosphate + H2O <=> Phosphatidylglycerol + Orthophosphate (R02029, EC 3.1.3.27). Catalysed by phosphatidylglycerophosphatase A: QN315_00605.
* CDP-diacylglycerol + Phosphatidylglycerol => Cardiolipin. Phosphatidylglycerol + CDP-diacylglycerol <=> Cardiolipin + CMP (R02030, EC 2.7.8.41). Catalysed by cardiolipin synthase (CMP-forming): pgsA.
* Phosphatidylglycerol => Cardiolipin. 2 Phosphatidylglycerol <=> Cardiolipin + Glycerol (R07390, EC 2.7.8.-). Catalysed by cardiolipin synthase A/B: cls (QN315_00535).

## Modules complete in this genome
* Phosphatidylcholine (PC) biosynthesis, PE => PC (M00091)
* Phosphatidylethanolamine (PE) biosynthesis, PA => PS => PE (M00093)
